MapMan bin: Cell division > plastid division > plastidic peptidoglycan system > UDP-N-acetylmuramic acid pentapeptide formation > enzyme MurE
Species: Chenopodium quinoa
Database: MapMan bin assignment (MapMan store resource 546)
Identifier: 13.5.5.2.3
Parent bin: Cell division > plastid division > plastidic peptidoglycan system > UDP-N-acetylmuramic acid pentapeptide formation

Genes assigned to this bin (2):
- aur62007990-ra
- aur62003173-ra
